Pathway: Nitrogen metabolism - Rhizobium jaguaris
KEGG pathway rjg00910
Organism: Rhizobium jaguaris (Prokaryotes > Bacteria > Alphaproteobacteria > Rhizobium)
Projected from a reference pathway through KEGG orthologs, so not all of it need apply to this organism.
Class: Metabolism > Energy metabolism

[Assimilatory nitrate reduction, nitrate => ammonia (module M00531, complete in this genome)]
Step 1: Nitrate <=> Nitrite. Nitrite + Acceptor + H2O <=> Nitrate + Reduced acceptor (R00798, EC 1.7.99.-). Catalysed by nitrate reductase / nitrite oxidoreductase, alpha subunit: CCGE525_33910; nitrate reductase / nitrite oxidoreductase, beta subunit: narH (CCGE525_33905); assimilatory nitrate reductase catalytic subunit: CCGE525_28415; nitrate reductase gamma subunit: narI (CCGE525_33895).
Step 2: Nitrite => Ammonia. Ammonia + 3 NAD+ + 2 H2O <=> Nitrite + 3 NADH + 3 H+ (R00787, EC 1.7.1.4). Catalysed by nitrite reductase [NAD(P)H] small subunit: nirD (CCGE525_28420); nitrite reductase [NAD(P)H] large subunit: CCGE525_28425. Alternatively: Ammonia + 3 NADP+ + 2 H2O <=> Nitrite + 3 NADPH + 3 H+ (R00789, EC 1.7.1.4). Catalysed by nitrite reductase [NAD(P)H] small subunit: nirD; nitrite reductase [NAD(P)H] large subunit: CCGE525_28425.

[Further reactions]
  Nitrogen => Ammonia. 16 ATP + Nitrogen + 8 Reduced ferredoxin + 8 H+ + 16 H2O <=> 16 Orthophosphate + 16 ADP + 8 Oxidized ferredoxin + 2 Ammonia + Hydrogen (R05185, EC 1.18.6.1). Catalysed by nitrogenase molybdenum-iron protein alpha chain: nifD (CCGE525_35320); nitrogenase iron protein NifH: nifH (CCGE525_35315); nitrogenase molybdenum-iron protein beta chain: nifK (CCGE525_35325).
  Nitrate => Nitrite. Nitrate + Hydroquinone <=> Nitrite + Quinone + H2O (R09497, EC 1.7.5.1). Catalysed by nitrate reductase / nitrite oxidoreductase, alpha subunit: CCGE525_33910; nitrate reductase / nitrite oxidoreductase, beta subunit: narH; nitrate reductase gamma subunit: narI.
  Ammonia => L-Glutamine. ATP + L-Glutamate + Ammonia <=> ADP + Orthophosphate + L-Glutamine (R00253, EC 6.3.1.2). Catalysed by glutamine synthetase: CCGE525_03825, CCGE525_04385, CCGE525_06830, glnA (CCGE525_10225), CCGE525_13090, glnT (CCGE525_22845).
  L-Glutamate <=> Ammonia. L-Glutamate + NAD+ + H2O <=> 2-Oxoglutarate + Ammonia + NADH + H+ (R00243, EC 1.4.1.2, 1.4.1.3). Catalysed by glutamate dehydrogenase (NAD(P)+): CCGE525_35560, CCGE525_37960; glutamate dehydrogenase: CCGE525_22035.
  L-Glutamate <=> Ammonia. L-Glutamate + NADP+ + H2O <=> 2-Oxoglutarate + Ammonia + NADPH + H+ (R00248, EC 1.4.1.13, 1.4.1.3). Catalysed by glutamate dehydrogenase (NAD(P)+): CCGE525_35560, CCGE525_37960; glutamate synthase (NADPH) large chain: CCGE525_17525; glutamate synthase (NADPH) small chain: CCGE525_17520.
  L-Glutamine => L-Glutamate. 2 L-Glutamate + NADP+ <=> L-Glutamine + 2-Oxoglutarate + NADPH + H+ (R00114, EC 1.4.1.13). Catalysed by glutamate synthase (NADPH) large chain: CCGE525_17525; glutamate synthase (NADPH) small chain: CCGE525_17520.
  CO2 => HCO3-. HCO3- + H+ <=> CO2 + H2O (R10092, EC 4.2.1.1). Catalysed by carbonic anhydrase: CCGE525_22025, CCGE525_34855; carbonic anhydrase: CCGE525_30760; carbonic anhydrase: CCGE525_11905.
  2-Nitropropane => Nitrite. Ethylnitronate + Oxygen + Reduced FMN <=> Acetaldehyde + Nitrite + FMN + H2O (R00025, EC 1.13.12.16). Catalysed by nitronate monooxygenase: CCGE525_03635, CCGE525_13250.

[Other genes on the map]
  CCGE525_28430: NarK/NasA family nitrate transporter [K02575]
  CCGE525_33915: MFS transporter [K02575]

[Modules complete in this genome]
  Assimilatory nitrate reduction, nitrate => ammonia (M00531)
  Nitrogen fixation, nitrogen => ammonia (M00175)
